A KEGG organism pathway
Organism: Penicillium digitatum (Eukaryotes > Fungi > Ascomycetes > Eurotiomycetes)
Derived from the reference map by orthology, which does not show that the pathway is active here.

Interactions and regulation (reference wiring, genes placed by orthology)
* Key: -> activation, -| inhibition, => induced expression, =| repressed expression, --- binding, -+- dissociation, ..> indirect effect, -/- lost interaction, ... state change.
* PDIP_87580 [RAB5B] --- PDIP_51620 [PIK3C3]
* the complex of PDIP_60040 [DYNC1H]/PDIP_61240 [DYNC1I]/PDIP_51800 [DYNC1LI] + PDIP_59530 [RAB7A] --- the complex of PDIP_63480 [TUBA] + PDIP_27420 [TUBB]
* PDIP_63480 [TUBA] --- PDIP_27420 [TUBB]

Genes
* PDIP_17370: Protein transport protein sec22 [K08517]
* PDIP_34280: Guanine nucleotide exchange factor Vps9, putative [K20131]
* PDIP_87580: RAB GTPase Ypt5, putative [K07888]
* PDIP_51620: Vps34p [K00914; EC 2.7.1.137]
* PDIP_80130: Vacuolar sorting-associated protein (Vps27), putative [K12182]
* PDIP_48250: Vacuolar ATP synthase catalytic subunit A, putative [K02145; EC 7.1.2.2]
* PDIP_02550: V-type ATPase,
* PDIP_30950: Vacuolar ATP synthase subunit c [K02148]
* PDIP_59910: hypothetical protein [K02149]
* PDIP_61520: ATP synthase subunit E, putative [K02150]
* PDIP_10820: V-type proton ATPase subunit F [K02151]
* PDIP_56170: hypothetical protein [K02152]
* PDIP_34210: Vacuolar ATPase 98 kDa subunit, putative [K02154]
* PDIP_23680: Vacuolar ATP synthase subunit d, putative [K02146]
* PDIP_31220: Vacuolar ATP synthase subunit H, putative [K02144]
* PDIP_51740: Vacuolar ATPase proteolipid subunit c, putative [K02155]
* PDIP_74040: Vacuolar ATP synthase 16 kDa proteolipid subunit, putative [K02155]
* PDIP_81360: V-ATPase proteolipid subunit Ppa1, putative [K03661]
* PDIP_37480: Vacuolar fusion protein mon1 [K20195]
* PDIP_59530: Rab small monomeric GTPase Rab7, putative [K07897; EC 3.6.5.2]
* PDIP_60040: Dynein heavy chain [K10413]
* PDIP_61240: Dynein intermediate chain, putative [K10415]
* PDIP_51800: Dynein family protein [K10416]
* PDIP_79170: Dynactin, putative [K04648]
* PDIP_74890: Dynactin Arp1 p62 subunit RO2, putative [K10426]
* PDIP_75460: Dynactin Arp1 p25 subunit [K10427]
* PDIP_44070: Actin-related protein ArpA [K16575]
* PDIP_63480: Tubulin alpha-1 subunit [K07374]
* PDIP_27420: Tubulin beta, putative [K07375]
* PDIP_47570: Vacuolar morphogenesis protein AvaB, putative [K20183]
* PDIP_38520: Vacuolar protein sorting protein (VPS11), putative [K20179]
* PDIP_29830: Vacuolar assembly protein, putative [K20184]
* PDIP_81730: Vacuolar protein sorting vps16, putative [K20180]
* PDIP_50000: Vacuolar protein sorting protein DigA [K20181]
* PDIP_78850: Vacuolar sorting protein, putative [K20182]
* PDIP_70550: 1-phosphatidylinositol-3-phosphate 5-kinase (Fab1), putative [K00921; EC 2.7.1.150]
* PDIP_73710: Vacuolar sorting receptor (Mrl1), putative [K10089]
* PDIP_52180: Protein transport protein Sec61 alpha subunit, putative [K10956]
* PDIP_20290: Translocon protein Sec61beta, putative [K09481]
* PDIP_09410: Protein translocation complex subunit Sss1, putative [K07342]
* PDIP_44680: hypothetical protein [K08054]
* PDIP_00590: hypothetical protein [K04392]
* PDIP_03940: Atg6p [K08334]
* PDIP_82040: UV radiation resistance protein (UVRAG), putative [K21249]
* PDIP_39610: Vps15p [K08333; EC 2.7.11.1]
* PDIP_34700: Autophagy-related protein 8 [K08341]
* PDIP_01630: Autophagy cysteine endopeptidase Atg4, putative [K08342; EC 3.4.22.-]
* PDIP_71780: Autophagy protein 5 [K08339]
* PDIP_35590: Ubiquitin-like protein ATG12 [K08336]
* PDIP_56790: Autophagy ubiquitin-activating enzyme ApgG, putative [K08337]
* PDIP_52150: Autophagy-related protein 3 [K08343]
* PDIP_39730: hypothetical protein [K08515]
* PDIP_71920: Alkaline phosphatase [K01077; EC 3.1.3.1]

This pathway is Phagosome - Penicillium digitatum.
KEGG pathway pdp04145
Class: Cellular Processes > Transport and catabolism

Phagocytosis is the process of taking in relatively large particles by a cell, and is a central mechanism in the tissue remodeling, inflammation, and defense against infectious agents. A phagosome is formed when the specific receptors on the phagocyte surface recognize ligands on the particle surface. After formation, nascent phagosomes progressively acquire digestive characteristics. This maturation of phagosomes involves regulated interaction with the other membrane organelles, including recycling endosomes, late endosomes and lysosomes. The fusion of phagosomes and lysosomes releases toxic products that kill most bacteria and degrade them into fragments. However, some bacteria have strategies to escape the bactericidal mechanisms associated with phagocytosis and survive within host phagocytes.
